Bacterial secretion system - Empedobacter haloabium
KEGG pathway ehb03070
Organism: Empedobacter haloabium (Prokaryotes > Bacteria > Betaproteobacteria > unclassified Telluria group)
The steps and any description are KEGG's general ones. This genome's genes are matched to them by orthology.
Class: Environmental Information Processing > Membrane transport

Gram-negative bacteria secrete a wide range of proteins whose functions include biogenesis of organelles, such as pilli and flagella, nutrient acquisition, virulence, and efflux of drugs and other toxins. Six distinct secretion systems have been shown to mediate protein export through the inner and outer membranes of Gram-negative bacteria. These pathways are highly conserved throughout the Gram-negative bacterial species. In Gram-positive bacteria, secreted proteins are commonly translocated across the single membrane by the Sec pathway or the two-arginine (Tat) pathway.

Genes:
  E7V67_001125: TolC family outer membrane protein [K12340]
  E7V67_006180: HlyD family type I secretion periplasmic adaptor subunit [K11003]
  E7V67_025650: HlyD family type I secretion periplasmic adaptor subunit [K11003]
  E7V67_006185: type I secretion system permease/ATPase [K11004]
  E7V67_025655: peptidase domain-containing ABC transporter [K11004]
  sctC (E7V67_025735): type III secretion system outer membrane ring subunit SctC [K03219]
  sctJ (E7V67_025760): type III secretion inner membrane ring lipoprotein SctJ [K03222]
  sctR (E7V67_025790): type III secretion system export apparatus subunit SctR [K03226]
  sctS (E7V67_025785): type III secretion system export apparatus subunit SctS [K03227]
  sctT (E7V67_025780): type III secretion system export apparatus subunit SctT [K03228]
  sctU (E7V67_025775): type III secretion system export apparatus subunit SctU [K03229]
  sctV (E7V67_025830): type III secretion system export apparatus subunit SctV [K03230]
  E7V67_025810: FliI/YscN family ATPase [K03224; EC 7.4.2.8]
  sctQ (E7V67_025795): type III secretion system cytoplasmic ring protein SctQ [K03225]
  E7V67_006985: hypothetical protein [K02453]
  gspD (E7V67_025000): type II secretion system secretin GspD [K02453]
  E7V67_024985: type II secretion system protein N [K02452]
  E7V67_006955: type II secretion system F family protein [K02455]
  gspF (E7V67_024990): type II secretion system inner membrane protein GspF [K02455]
  gspG (E7V67_006950): type II secretion system major pseudopilin GspG [K02456]
  E7V67_006990: type II secretion system protein [K02456]
  E7V67_006995: type II secretion system protein [K02456]
  gspG (E7V67_025040): type II secretion system major pseudopilin GspG [K02456]
  gspH (E7V67_025035): type II secretion system minor pseudopilin GspH [K02457]
  gspI (E7V67_025030): type II secretion system minor pseudopilin GspI [K02458]
  E7V67_025025: prepilin-type N-terminal cleavage/methylation domain-containing protein [K02459]
  gspK (E7V67_025020): type II secretion system minor pseudopilin GspK [K02460]
  gspL (E7V67_025015): type II secretion system protein GspL [K02461]
  E7V67_025010: type II secretion system protein M [K02462]
  E7V67_006960: GspE/PulE family protein [K02454; EC 7.4.2.8]
  E7V67_021090: GspE/PulE family protein [K02454; EC 7.4.2.8]
  gspE (E7V67_024995): type II secretion system ATPase GspE [K02454; EC 7.4.2.8]
  secD (E7V67_000305): protein translocase subunit SecD [K03072]
  secF (E7V67_000310): protein translocase subunit SecF [K03074]
  secE (E7V67_024755): preprotein translocase subunit SecE [K03073]
  secG (E7V67_018315): preprotein translocase subunit SecG [K03075]
  secY (E7V67_024360): preprotein translocase subunit SecY [K03076]
  yajC (E7V67_000300): preprotein translocase subunit YajC [K03210]
  yidC (E7V67_025415): membrane protein insertase YidC [K03217]
  secA (E7V67_004225): preprotein translocase subunit SecA [K03070; EC 7.4.2.8]
  ftsY (E7V67_004030): signal recognition particle-docking protein FtsY [K03110]
  secB (E7V67_025075): protein-export chaperone SecB [K03071]
  ffh (E7V67_002600): signal recognition particle protein [K03106; EC 3.6.5.4]
  tatA (E7V67_026255): Sec-independent protein translocase subunit TatA [K03116]
  tatB (E7V67_026250): Sec-independent protein translocase protein TatB [K03117]
  tatC (E7V67_026245): twin-arginine translocase subunit TatC [K03118]
  E7V67_001440: lytic transglycosylase domain-containing protein [K03194]
  E7V67_001450: TrbC/VirB2 family protein [K03197]
  E7V67_001455: type IV secretion system protein VirB3 [K03198]
  virB5 (E7V67_001465): P-type DNA transfer protein VirB5 [K03200]
  virB9 (E7V67_001490): P-type conjugative transfer protein VirB9 [K03204]
  E7V67_001475: type IV secretion system protein [K03201]
  E7V67_001485: virB8 family protein [K03203]
  virB10 (E7V67_001495): type IV secretion system protein VirB10 [K03195]
  E7V67_001460: VirB4 family type IV secretion/conjugal transfer ATPase [K03199; EC 7.4.2.8]
  virB11 (E7V67_001500): P-type DNA transfer ATPase VirB11 [K03196; EC 7.4.2.8]
  E7V67_001505: type IV secretory system conjugative DNA transfer family protein [K03205; EC 7.4.2.8]
  E7V67_005790: type VI secretion system Vgr family protein [K11904]
  E7V67_008870: type VI secretion system Vgr family protein [K11904]
  tssI (E7V67_014970): type VI secretion system tip protein TssI/VgrG [K11904]
  E7V67_015125: type VI secretion system tip protein VgrG [K11904]
  E7V67_018345: type VI secretion system Vgr family protein [K11904]
  E7V67_025470: type VI secretion system Vgr family protein [K11904]
  E7V67_007865: type VI secretion system tube protein Hcp [K11903]
  E7V67_012640: type VI secretion system tube protein Hcp [K11903]
  E7V67_015180: type VI secretion system tube protein Hcp [K11903]
  E7V67_018685: type VI secretion system tube protein Hcp [K11903]
  E7V67_018810: type VI secretion system tube protein Hcp [K11903]
  tssJ (E7V67_018695): type VI secretion system lipoprotein TssJ [K11906]
  tssM (E7V67_012695): type VI secretion system membrane subunit TssM [K11891]
  tssM (E7V67_015105): type VI secretion system membrane subunit TssM [K11891]
  tssM (E7V67_018720): type VI secretion system membrane subunit TssM [K11891]
  icmH (E7V67_012615): type IVB secretion system protein IcmH/DotU [K11892]
  tssL (E7V67_015110): type VI secretion system protein TssL, long form [K11892]
  icmH (E7V67_018700): type IVB secretion system protein IcmH/DotU [K11892]
  tssH (E7V67_012660): type VI secretion system ATPase TssH [K11907]
  tssH (E7V67_015155): type VI secretion system ATPase TssH [K11907]
  E7V67_007715: type VI secretion system Vgr family protein
  tssI (E7V67_014670): type VI secretion system tip protein TssI/VgrG
